One subsystem of EMBL GEMs Kytococcus aerolatus DSM 22179, a genome-scale metabolic model of Kytococcus aerolatus DSM 22179: 9 reactions and 10 genes.
The model file names no subsystems; reactions are grouped by the subsystem or pathway that their identifiers have in BiGG, VMH, KEGG or MetaCyc, so a group may be only a fragment of its pathway.

1. Oxoglutarate dehydrogenase (dihydrolipoamide S-succinyltransferase), EC 2.3.1.61
   CoA + S Succinyldihydrolipoamide → Succinyl-CoA + Dihydrolipoamide  (cytosol)
   Genes: WP_088817375.1

2. Succinyl-CoA synthetase (ADP-forming), EC 6.2.1.5
   ATP + CoA + Succinate ⇌ ADP + Phosphate + Succinyl-CoA  (cytosol)
   Genes: WP_088818404.1 and WP_088818405.1

3. Fumarate reductase, EC 1.3.99.1
   2-Demethylmenaquinol 8 + Fumarate → 2-Demethylmenaquinone 8 + Succinate  (cytosol)

4. Fumarase, EC 4.2.1.2
   Fumarate + H2O ⇌ L-Malate  (cytosol)
   Genes: WP_088819286.1

5. Malate dehydrogenase, EC 1.1.1.37
   L-Malate + NAD+ ⇌ H+ + NADH + Oxaloacetate  (cytosol)
   Genes: WP_088818415.1 or WP_088818973.1

6. Citrate synthase, EC 2.3.3.3
   Acetyl-CoA + H2O + Oxaloacetate → Citrate + CoA + H+  (cytosol)
   Genes: WP_088817592.1

7. Aconitase, EC 4.2.1.3
   Citrate ⇌ Isocitrate  (cytosol)
   Genes: WP_088817322.1

8. Isocitrate dehydrogenase (NADP), EC 1.1.1.42
   Isocitrate + NADP+ ⇌ 2-Oxoglutarate + CO2 + NADPH  (cytosol)
   Genes: WP_088817613.1

9. 2 oxoglutarate decarboxylase, EC 4.1.1.71
   2-Oxoglutarate + H+ → CO2 + Succinic semialdehyde  (cytosol)
   Genes: WP_088817520.1

Subsystem: Citric Acid Cycle